Target: Spef2
Organism: Rattus norvegicus (translated from human by orthology)
Identifier: A0A0G2JXL6

Regulation collected from pathway and interaction resources:
- A0A0G2JSI8 regulates transcription of Spef2 [HTRIdb; PMID 20610535]
- Foxp3 regulates transcription of Spef2 [HTRIdb; PMID 20554955]
- Gata3 induces transcription of Spef2 [DoRothEA-A, HTRI, HTRIdb, PAZAR, DoRothEA confidence A; PMID 19559773]